293424.6 (emmamglass/bacterialvaginosis_interactions): Glycolysis / Gluconeogenesis
Organism: uncultured Gardnerella sp.
15 reactions and 19 genes.
The model file names no subsystems; reactions are grouped by the subsystem or pathway that their identifiers have in BiGG, VMH, KEGG or MetaCyc, so a group may be only a fragment of its pathway.
Gene identifiers with a prefix, such as gvg:HMPREF0421_20388, appear to be sequence matches in KEGG and can belong to other species.

1. Phosphoglucomutase (rxn33867_c), EC 5.4.2.2, 5.4.2.5
   Glucose-1-phosphate ⇌ D-glucose-6-phosphate  (cytosol)
   Genes: gvg:HMPREF0421_20388 or scou:SCORR_v1c07590

2. Glucose-6-Phosphate Isomerase (rxn34220_c), EC 5.1.3.15, 5.3.1.9
   D-glucose-6-phosphate ⇌ beta-D-Glucose 6-phosphate  (cytosol)
   Genes: gvh:HMPREF9231_0314

3. Glucokinase (rxn33404_c), EC 2.7.1.1, 2.7.1.2
   ATP + beta-D-Glucose ⇌ ADP + H+ + beta-D-Glucose 6-phosphate  (cytosol)
   Genes: bpsc:BBPC_1689 or hsc:HVS_06330

4. Glucose-6-Phosphate Isomerase (rxn33486_c), EC 5.3.1.9
   beta-D-Glucose 6-phosphate ⇌ D-fructose-6-phosphate  (cytosol)
   Genes: gvh:HMPREF9231_0314

5. ALCOHOL-DEHYDROG-RXN (rxn38034_c), EC 1.1.1.1, 1.1.1.71
   Ethanol + NAD ⇌ Acetaldehyde + NADH + H+  (cytosol)
   Genes: gvg:HMPREF0421_20841 or gvh:HMPREF9231_0240

6. 3-PGK (rxn38257_c), EC 2.7.2.3
   3-Phosphoglycerate + ATP ⇌ 1,3-Bisphospho-D-glycerate + ADP  (cytosol)
   Genes: gvg:HMPREF0421_20767 or dsd:GD606_04755

7. 3-phosphoglyceraldehyde dehydrogenase (rxn38113_c), EC 1.2.1.12, 1.2.1.59
   NAD + Phosphate + Glyceraldehyde3-phosphate ⇌ NADH + H+ + 1,3-Bisphospho-D-glycerate  (cytosol)
   Genes: gvg:HMPREF0421_21168

8. 2-Phospho-D-glycerate 2,3-phosphomutase (rxn35234_c), EC 5.4.2.1, 5.4.2.11, 5.4.2.12
   3-Phosphoglycerate ⇌ 2-Phospho-D-glycerate  (cytosol)
   Genes: rce:RC1_3965 or bcho:BcFMB_06125 or gvg:HMPREF0421_20538

9. 14-3-2-protein (rxn37953_c), EC 4.2.1.11
   2-Phospho-D-glycerate ⇌ H2O + Phosphoenolpyruvate  (cytosol)
   Genes: gva:HMPREF0424_0662

10. ATP:pyruvate 2-O-phosphotransferase (rxn35242_c), EC 2.7.1.40
   ADP + Phosphoenolpyruvate + H+ ⇌ ATP + Pyruvate  (cytosol)
   Genes: gva:HMPREF0424_0607

11. pyruvate dehydrogenase E1 component alpha subunit (rxn31361_c), EC 1.2.4.1, 2.2.1.6, 4.1.1.1
   Pyruvate + TPP + H+ → CO2 + 2-Hydroxyethyl-ThPP  (cytosol)
   Genes: gvg:HMPREF0421_20896

12. 1,6-Diphosphofructose aldolase (rxn38097_c), EC 4.1.2.13
   1,6-di-O-phosphonato-beta-D-fructofuranose ⇌ Glycerone-phosphate + Glyceraldehyde3-phosphate  (cytosol)
   Genes: gvg:HMPREF0421_20056

13. Triosephosphate Isomerase (rxn33035_c), EC 5.3.1.1
   Glyceraldehyde3-phosphate ⇌ Glycerone-phosphate  (cytosol)
   Genes: gva:HMPREF0424_0907 or tgy:X802_05030

14. ATP:alpha-D-glucose 6-phosphotransferase (rxn38359_c), EC 2.7.1.1, 2.7.1.2
   ATP + ALPHA-D-GLUCOSE ⇌ ADP + H+ + 6-O-phosphonato-alpha-D-glucopyranose  (cytosol)
   Genes: bpsc:BBPC_1689 or hsc:HVS_06330

15. RXN-6182 (rxn38399_c), EC 5.3.1.9
   6-O-phosphonato-alpha-D-glucopyranose ⇌ 6-O-phosphonato-beta-D-fructofuranose  (cytosol)
   Genes: gvh:HMPREF9231_0314

Genes: gvg:HMPREF0421_20388, scou:SCORR_v1c07590, gvg:HMPREF0421_20841, gvh:HMPREF9231_0240, gvg:HMPREF0421_20767, dsd:GD606_04755, rce:RC1_3965, bcho:BcFMB_06125, gvg:HMPREF0421_20538, gva:HMPREF0424_0662, gva:HMPREF0424_0907, tgy:X802_05030, gvg:HMPREF0421_20056, gva:HMPREF0424_0607, bpsc:BBPC_1689, hsc:HVS_06330, gvg:HMPREF0421_20896, gvh:HMPREF9231_0314, gvg:HMPREF0421_21168